N-acetylneuraminate metabolism in Eurypyga helias

Class: Amino-sugar metabolism. Proteins placed by automatic annotation (unreviewed entries).

Member: N-acylneuraminate cytidylyltransferase (EC 2.7.7.43). Genes: N326_01880 (A0A093J322)
  an N-acylneuraminate + CTP = a CMP-N-acyl-beta-neuraminate + diphosphate [RHEA:11344]
